Acetyl-CoA biosynthesis in Deinococcus budaensis

Class: Metabolic intermediate biosynthesis. Proteins placed by automatic annotation (unreviewed entries).

Sub-pathway: acetyl-CoA from acetate
Step 1 of 2: acetate kinase (EC 2.7.2.1). Genes: ackA (HNQ09_003284, A0A7W8LRM6)
  acetate + ATP = acetyl phosphate + ADP [RHEA:11352]
Step 2 of 2: phosphate acetyltransferase (EC 2.3.1.8). Genes: HNQ09_003285 (A0A7W8LRE6)
  acetyl-CoA + phosphate = acetyl phosphate + CoA [RHEA:19521]
